Organism: Vitreimonas silvestris. Proteins placed by automatic annotation (unreviewed entries).

Sub-pathway: D-glyceraldehyde 3-phosphate and glycerone phosphate from D-glucose
Step 2 of 4: glucose-6-phosphate isomerase (EC 5.3.1.9). Genes: pgi (DSM104635_03364, A0A6I6MVR5)
  alpha-D-glucose 6-phosphate = beta-D-fructose 6-phosphate [RHEA:11816]
Step 4 of 4: fructose-bisphosphate aldolase (EC 4.1.2.13). Genes: DSM104635_00727 (A0A6I6MRZ9)
  beta-D-fructose 1,6-bisphosphate = D-glyceraldehyde 3-phosphate + dihydroxyacetone phosphate [RHEA:14729]

Sub-pathway: D-glyceraldehyde 3-phosphate from glycerone phosphate
Step 1 of 1: triose-phosphate isomerase (EC 5.3.1.1). Genes: tpiA (DSM104635_02032, A0A6I6MP83)
  D-glyceraldehyde 3-phosphate = dihydroxyacetone phosphate [RHEA:18585]

Sub-pathway: pyruvate from D-glyceraldehyde 3-phosphate
Step 2 of 5: phosphoglycerate kinase (EC 2.7.2.3). Genes: pgk (DSM104635_00728, A0A6I6MLQ5)
  (2R)-3-phosphoglycerate + ATP = (2R)-3-phospho-glyceroyl phosphate + ADP [RHEA:14801]
Step 3 of 5: phosphoglycerate mutase (2,3-diphosphoglycerate-dependent) (EC 5.4.2.11); phosphoglycerate mutase (2,3-diphosphoglycerate-independent) (EC 5.4.2.12). Genes: gpmA (DSM104635_03357, A0A6I6MUR6)
  (2R)-2-phosphoglycerate = (2R)-3-phosphoglycerate [RHEA:15901]
Step 4 of 5: phosphopyruvate hydratase (EC 4.2.1.11). Genes: eno (DSM104635_02021, A0A6I6MQX7)
  (2R)-2-phosphoglycerate = phosphoenolpyruvate + H2O [RHEA:10164]
Step 5 of 5: pyruvate kinase (EC 2.7.1.40). Genes: ttuE (DSM104635_02758, A0A6I6MXI2)
  pyruvate + ATP = phosphoenolpyruvate + ADP + H(+) [RHEA:18157]

Pathway: glycolysis (carbohydrate degradation) in Vitreimonas silvestris.
